# Cell cycle - yeast - Metarhizium acridum
KEGG pathway maw04111
Organism: Metarhizium acridum (Eukaryotes > Fungi > Ascomycetes > Sordariomycetes)
The steps and any description are KEGG's general ones. This genome's genes are matched to them by orthology.
Class: Cellular Processes > Cell growth and death

[Interactions and regulation (reference wiring, genes placed by orthology)]
* J3458_003325 activates MAD1_1 by phosphorylation.
* MAD1_1 dissociates from the complex of MAD2_2 + slp1.
* The complex of MAD2_2 + slp1 activates the complex of MAD2_2 + slp1 + BUB3.
* The complex of MAD2_2 + slp1 + BUB3 inhibits the complex of APC1 group (APC1, J3458_003303, CDC27_2, J3458_008974, apc5_1, cut9_1, cut23, J3458_005167, APC11) + slp1.
* The complex of APC1 group + slp1 inhibits CDH1 by ubiquitination.
* rad1_1 binds rad17_2.
* The complex of SCON3/CDC53_1/HRT1 + J3458_008956/CDC4_1 inhibits CDC6_1 by ubiquitination.
* CDC6_1 binds ORC1 group (ORC1, ORC2_2, ORC3, ORC4_1, J3458_000076).
* ORC1 group binds MCM5_2 group (MCM5_2, mcm7, CDC54_1, CDC54_2, MCM2_1, MCM3_1, MCM6).
* The complex of BUB1_1 + BUB3 activates slp1 by phosphorylation.
* BUB3 activates the complex of MAD2_2 + slp1 + BUB3.
* DUN1 inhibits J3458_012809.
* CDC28 activates SWI6_1 by phosphorylation.
* CDC28 acts indirectly on the complex of PHO85 + PCL1.
* CDC28 activates SWI6_1 by phosphorylation.
* CDC28 activates CDC6_1 by phosphorylation.
* MIH1 activates CDC28 by dephosphorylation.
* CKS1_1 binds CDC28.
* ESP1_2 inhibits the complex of SMC3 + SMC1_1 + MCD1_1/MCD1_2 + IRR1_1.
* CDC45_2 binds MCM5_2 group.
* The complex of DBF4 + CDC7 activates MCM5_2 group by phosphorylation.
* The complex of SCON3/CDC53_1/HRT1 + MET30_1 inhibits J3458_005757 by ubiquitination.
* J3458_005757 inhibits the complex of CDC28 + CLB2_1 by phosphorylation.
* The complex of GIN4_1 + J3458_005144 inhibits J3458_005757 by phosphorylation.
* The complex of APC1 group + CDH1 inhibits CLB2_1 by ubiquitination.
* The complex of DBF2_1 + DBR1_5 activates CDC14_1 by phosphorylation.
* CDC14_1 activates CDH1 by dephosphorylation.

[Genes]
* BUB1_1 (19248904): checkpoint serine/threonine-protein kinase [K02178; EC 2.7.11.1]
* BUB3 (19245612): cell cycle arrest protein BUB3 [K02180]
* MCM5_2 (19250291): DNA replication licensing factor MCM5 [K02209; EC 5.6.2.3]
* mcm7 (19245386): DNA replication licensing factor MCM7 [K02210; EC 5.6.2.3]
* CDC54_1 (19247289): DNA replication licensing factor MCM4 [K02212; EC 5.6.2.3]
* CDC54_2 (90962756): DNA replication licensing factor MCM4 [K02212; EC 5.6.2.3]
* CDC6_1 (19251381): cell division control protein 6 [K02213]
* CDC7 (19252010): cell division control protein 7 [K02214; EC 2.7.11.1]
* chk1 (19251924): serine/threonine-protein kinase CHEK1 [K02216; EC 2.7.11.1]
* CKS1_1 (19251978): cyclin-dependent kinase regulatory subunit CKS1 [K02219]
* DBF4 (19247049): regulatory subunit for Cdc7p protein kinase [K02309]
* ESP1_2 (19246838): separase [K02365; EC 3.4.22.49]
* GIN4_1 (19245176): serine/threonine-protein kinase HSL1, negative regulator of Swe1 kinase [K02515; EC 2.7.11.-]
* J3458_005144 (19247926): type II protein arginine methyltransferase [K02516; EC 2.1.1.320]
* MAD2_2 (19249691): mitotic spindle assembly checkpoint protein MAD2 [K02537]
* MCM2_1 (19245521): DNA replication licensing factor MCM2 [K02540; EC 5.6.2.3]
* MCM3_1 (19253426): DNA replication licensing factor MCM3 [K02541; EC 5.6.2.3]
* MCM6 (19252488): DNA replication licensing factor MCM6 [K02542; EC 5.6.2.3]
* MIH1 (19247343): M-phase inducer tyrosine phosphatase [K02555; EC 3.1.3.48]
* ORC1 (19248916): origin recognition complex subunit 1 [K02603]
* ORC2_2 (19253248): origin recognition complex subunit 2 [K02604]
* ORC3 (19248467): origin recognition complex subunit 3 [K02605]
* ORC4_1 (19245599): origin recognition complex subunit 4 [K02606]
* J3458_000076 (19244384): origin recognition complex subunit 6 [K02608]
* rad1_1 (90961840): cell cycle checkpoint protein [K02830; EC 3.1.11.2]
* SCON3 (19247430): S-phase kinase-associated protein 1 [K03094]
* J3458_005757 (19246879): mitosis inhibitor protein kinase SWE1 [K03114; EC 2.7.11.1]
* CDC53_1 (90961832): cullin 1 [K03347]
* APC1 (19253794): anaphase-promoting complex subunit 1 [K03348]
* J3458_003303 (19249629): anaphase-promoting complex subunit 2 [K03349]
* CDC27_2 (19246827): anaphase-promoting complex subunit 3 [K03350]
* J3458_008974 (19252662): anaphase-promoting complex subunit 4 [K03351]
* apc5_1 (19249658): anaphase-promoting complex subunit 5 [K03352]
* cut9_1 (19246383): anaphase-promoting complex subunit 6 [K03353]
* cut23 (19250286): anaphase-promoting complex subunit 8 [K03355]
* J3458_005167 (19247906): anaphase-promoting complex subunit 10 [K03357]
* APC11 (90963990): anaphase-promoting complex subunit 11 [K03358]
* GRR1 (19249874): F-box and leucine-rich repeat protein GRR1 [K03360]
* J3458_008956 (19249371): F-box and WD-40 domain protein CDC4 [K03361]
* CDC4_1 (19252850): F-box and WD-40 domain protein CDC4 [K03361]
* slp1 (19250532): cell division cycle 20, cofactor of APC complex [K03363]
* CDH1 (19250754): cell division cycle 20-like protein 1, cofactor of APC complex [K03364]
* TPD3 (19252655): serine/threonine-protein phosphatase 2A regulatory subunit A [K03456]
* HRT1 (19246207): E3 ubiquitin-protein ligase RBX1 [K03868; EC 2.3.2.32]
* CDC55_1 (19253383): serine/threonine-protein phosphatase 2A regulatory subunit B [K04354]
* J3458_006823 (19244409): mitogen-activated protein kinase 1/3 [K04371; EC 2.7.11.24]
* J3458_018714 (90963608): mitogen-activated protein kinase 1/3 [K04371; EC 2.7.11.24]
* PPH1 (19250723): serine/threonine-protein phosphatase 2A catalytic subunit [K04382; EC 3.1.3.16]
* CDC28 (19247754): cyclin-dependent kinase [K04563; EC 2.7.11.22]
* CDC45_2 (19253446): cell division control protein 45 [K06628]
* SMC1_1 (19250752): structural maintenance of chromosome 1 [K06636]
* CDC14_1 (19247322): cell division cycle 14 [K06639; EC 3.1.3.16, 3.1.3.48]
* DUN1 (19245367): serine/threonine-protein kinase CHEK2 [K06641; EC 2.7.11.1]
* SWI6_1 (19248597): regulatory protein SWI6 [K06648]
* PHO85 (19250794): negative regulator of the PHO system [K06655; EC 2.7.11.22]
* PCL1 (19247755): PHO85 cyclin-1 [K06656]
* CLB4_1 (19244803): G2/mitotic-specific cyclin 3/4 [K06659]
* rad17_2 (90962043): cell cycle checkpoint protein [K06662]
* SMC3 (19248045): structural maintenance of chromosome 3 (chondroitin sulfate proteoglycan 6) [K06669]
* MCD1_1 (19247293): cohesin complex subunit SCC1 [K06670]
* MCD1_2 (90962761): cohesin complex subunit SCC1 [K06670]
* IRR1_1 (19244808): cohesin complex subunit SA-1/2 [K06671]
* SCC2 (19245671): cohesin loading factor subunit SCC2 [K06672]
* SMC2 (19245012): structural maintenance of chromosome 2 [K06674]
* J3458_004639 (19245361): condensin complex subunit 2 [K06676]
* YCG1 (19250993): condensin complex subunit 3 [K06678]
* MAD1_1 (19244566): mitotic spindle assembly checkpoint protein MAD1 [K06679]
* DBF2_1 (19245249): cell cycle protein kinase DBF2 [K06684; EC 2.7.11.-]
* DBR1_5 (19247214): MOB kinase activator 1 [K06685]
* J3458_003325 (19249614): serine/threonine-protein kinase TTK/MPS1 [K08866; EC 2.7.12.1]
* J3458_012809 (19246745): regulatory factor X 1/2/3 [K09173]
* MET30_1 (19250647): F-box and WD-40 domain protein MET30 [K10259]
* J3458_005434 (19248615): mediator of replication checkpoint protein 1 [K11272]
* MCM1_1 (19245172): pheromone receptor transcription factor [K12412]
* POM1_1 (19246928): dual specificity tyrosine-phosphorylation-regulated kinase 2/3/4 [K18669; EC 2.7.12.1]
* CLB2_1 (19251437): G2/mitotic-specific cyclin 2 [K23469]
